Lipid metabolism > lipid degradation
Lonicera japonica, MapMan bin assignment (PLAZA 5.0)

Identifier: 5.7
Parent bin: Lipid metabolism
Child terms with annotated genes: Lipid metabolism > lipid degradation > triacylglycerol lipase activities (16); Lipid metabolism > lipid degradation > phospholipase activities (74); Lipid metabolism > lipid degradation > fatty acid degradation (37); Lipid metabolism > lipid degradation > glycerol metabolism (5); Lipid metabolism > lipid degradation > sphingolipid degradation (14)

Lipid metabolism > lipid degradation > triacylglycerol lipase activities (16):
Lj1A784T44, Lj1A784T45, Lj1A931T50, Lj2A1194T54, Lj2A393T38, Lj2C442G13, Lj4A150T38, Lj4A191G50, Lj4A59G47, Lj5A251T70, Lj5C214T14, Lj5C27G11, Lj7A608G49, Lj8A91T64, Lj9A539T90, Lj9A608G28

Lipid metabolism > lipid degradation > phospholipase activities (74):
- Lj1A1194T85
- Lj1A1228G69
- Lj1A1228T72
- Lj1A57T49
- Lj1A58G31
- Lj1A914G41
- Lj1C1167G10
- Lj1C58T0
- Lj1P322T13
- Lj2A1081T40
- Lj2A1158T47
- Lj2A1172T33
- Lj2A1204T55
- Lj2A198T54
- Lj2A297T109
- Lj2A339T48
- Lj2A387G43
- Lj2A387T50
- Lj2A815T25
- Lj2C271T3
- Lj3A719T116
- Lj3A786T52
- Lj3A826G71
- Lj3C826T3
- Lj4A143T77
- Lj4A53G41
- Lj4C139T16
- Lj4C143G4
- Lj5A722T7
- Lj5A95T77
- Lj5C741G0
- Lj6A240G31
- Lj6A240T32
- Lj6A254G14
- Lj6A682T77
- Lj6A6T30
- Lj7A172T25
- Lj7A421T50
- Lj7A557T58
- Lj7A55T54
- Lj7A55T55
- Lj7A56G27
- Lj7A57T25
- Lj7A58T19
- Lj7A58T20
- Lj7A60G56
- Lj7A60T58
- Lj7A60T60
- Lj7A60T63
- Lj7A61T40
- Lj7A626T80
- Lj7A68T89
- Lj7C55T0
- Lj7C55T4
- Lj7C56G6
- Lj7C56T1
- Lj7C56T5
- Lj7C57T3
- Lj7C57T4
- Lj7C58T6
- Lj7C627G6
- Lj7C671G10
- Lj7P547T6
- Lj8A100T100
- Lj8A706T37
- Lj8P275T28
- Lj9A501T29
- Lj9A575T45
- Lj9A596T51
- Lj9A611T97
- Lj9A698G58
- Lj9C201G7
- Lj9C518T1
- Lj9P556T7

Lipid metabolism > lipid degradation > fatty acid degradation (37):
Lj5C97G9 Lj1P757T15 Lj5A224G45 Lj8A106G57 Lj3C828T16 Lj2C1197G9 Lj4A170G37 Lj3A1013T42 Lj7C654G5 Lju41A21T22 Lj3A796T22 Lj3C951G1 Lj1C873T6 Lj3C740T16 Lj1C764G16 Lj2A13T24 Lj6C598G4 Lju41A21T21 Lj3C581T3 Lj2A1134G25 Lj6C613T0 Lju41A20T13 Lj2P1221T87 Lj6C833T8 Lj6A681T39
Lj8A170G76 Lj2P1230T105 Lj2A345T27 Lju41A21G17 Lj8A86G40 Lj6A688T81 Lj7P525T18 Lj4A885T21 Lj1A586T32 Lj3A822T36 Lj4C15T2 Lj1P934T39

Lipid metabolism > lipid degradation > glycerol metabolism (5):
Lj5A75T45, Lj7A577T34, Lj1A1125T61, Lj2C20G5, Lj9A684T48

Lipid metabolism > lipid degradation > sphingolipid degradation (14):
- Lj1A1187G43
- Lj1A1212T59
- Lj2C1073T8
- Lj2C262T20
- Lj3A1072T24
- Lj3A398G16
- Lj3A958G64
- Lj3A958T70
- Lj4C14T4
- Lj6A522G42
- Lj6A562G37
- Lj9A283T34
- Lj9A289T30
- Lj9A698T60
